Pathway: Methane metabolism - Roseobacter ponti
KEGG pathway rpon00680
Organism: Roseobacter ponti (Prokaryotes > Bacteria > Alphaproteobacteria > Roseobacter)
Genes are placed on KEGG's reference pathway by orthology. The organism may not use every step.
Class: Metabolism > Energy metabolism

Methane is metabolized principally by methanotrophs and methanogens in the global carbon cycle. Methanotrophs consume methane as the only source of carbon, while methanogens produce methane as a metabolic byproduct. Methylotrophs, which are microorganisms that can obtain energy for growth by oxidizing one-carbon compounds, such as methanol and methane, are situated between methanotrophs and methanogens. Methanogens can obtain energy for growth by converting a limited number of substrates to methane under anaerobic conditions. Three types of methanogenic pathways are known: CO2 to methane, methanol to methane, and acetate to methane. Methanogens use 2-mercaptoethanesulfonate (CoM; coenzyme M) as the terminal methyl carrier in methanogenesis and have four enzymes for CoM biosynthesis. Coenzyme B-Coenzyme M heterodisulfide reductase (Hdr), requiring for the final reaction steps of methanogenic pathway, is divided into two types: cytoplasmic HdrABC in most methanogens and membrane-bound HdrED in Methanosarcina species. In methanotrophs and methyltrophs methane is oxidized to form formaldehyde, which is at the diverging point for further oxidation to CO2 for energy source and assimilation for biosynthesis. There are three pathways that convert formaldehyde to C2 or C3 compounds: serine pathway, ribulose monophosphate pathway, and xylulose monophosphate pathway. The first two pathways are found in prokaryotes and the third is found in yeast. As a special case of methylotrophs, various amines can be used as carbon sources in trimethylamine metabolism.

Serine biosynthesis, glycerate-3P => serine (module M00020, complete in this genome):
1) 3-Phospho-D-glycerate => 3-Phosphonooxypyruvate. 3-Phospho-D-glycerate + NAD+ <=> 3-Phosphonooxypyruvate + NADH + H+ (R01513, EC 1.1.1.95). Catalysed by D-3-phosphoglycerate dehydrogenase / 2-oxoglutarate reductase: G3256_18485.
2) 3-Phosphonooxypyruvate => O-Phospho-L-serine. O-Phospho-L-serine + 2-Oxoglutarate <=> 3-Phosphonooxypyruvate + L-Glutamate (R04173, EC 2.6.1.52). Catalysed by phosphoserine aminotransferase: G3256_18480.
3) O-Phospho-L-serine => L-Serine. O-Phospho-L-serine + H2O <=> L-Serine + Orthophosphate (R00582, EC 3.1.3.3). Catalysed by phosphoserine phosphatase: serB (G3256_18475).

Formaldehyde assimilation, serine pathway (module M00346, partly present):
1) Glycine => L-Serine. 5,10-Methylenetetrahydrofolate + Glycine + H2O <=> Tetrahydrofolate + L-Serine (R00945, EC 2.1.2.1). Catalysed by glycine hydroxymethyltransferase: G3256_14010.
2) L-Serine => Hydroxypyruvate. L-Serine + Glyoxylate <=> Hydroxypyruvate + Glycine (R00588, EC 2.6.1.45). Catalysed by alanine-glyoxylate transaminase / serine-glyoxylate transaminase / serine-pyruvate transaminase: G3256_05350, G3256_11515, G3256_12550.
3) Hydroxypyruvate => D-Glycerate. Reaction R01388. No gene is listed for this step.
4) D-Glycerate => 2-Phospho-D-glycerate. D-Glycerate + ATP <=> 2-Phospho-D-glycerate + ADP (R08572, EC 2.7.1.165). Catalysed by glycerate 2-kinase: G3256_04235.
5) 2-Phospho-D-glycerate <=> Phosphoenolpyruvate. 2-Phospho-D-glycerate <=> Phosphoenolpyruvate + H2O (R00658, EC 4.2.1.11). Catalysed by enolase 1/2/3: eno (G3256_07345).
6) Phosphoenolpyruvate => Oxaloacetate. Reaction R00345. No gene is listed for this step.
7) Oxaloacetate => (S)-Malate. (S)-Malate + NAD+ <=> Oxaloacetate + NADH + H+ (R00342, EC 1.1.1.37). Catalysed by malate dehydrogenase: mdh (G3256_15385).
8) (S)-Malate => L-Malyl-CoA. Reaction R01256. No gene is listed for this step.
9) L-Malyl-CoA => Glyoxylate. L-Malyl-CoA <=> Acetyl-CoA + Glyoxylate (R00473, EC 4.1.3.24). Catalysed by malyl-CoA/(S)-citramalyl-CoA lyase: G3256_17055.
10) Glyoxylate => Glycine. Reaction R00588 (G3256_05350, G3256_11515, G3256_12550), as in step 2 of module M00346.

Further reactions:
Acetate <=> Acetyl phosphate. ATP + Acetate <=> ADP + Acetyl phosphate (R00315, EC 2.7.2.1). Catalysed by acetate kinase: G3256_10310.
Acetyl phosphate <=> Acetyl-CoA. Acetyl-CoA + Orthophosphate <=> CoA + Acetyl phosphate (R00230, EC 2.3.1.8). Catalysed by phosphate acetyltransferase: pta (G3256_17165).
Acetate <=> Acetyl-CoA. ATP + Acetate + CoA <=> AMP + Diphosphate + Acetyl-CoA (R00235, EC 6.2.1.1). Catalysed by acetyl-CoA synthetase: acs (G3256_10715), acs (G3256_15790).
(2R)-3-Sulfolactate => 3-Sulfopyruvate. (2R)-3-Sulfolactate + NAD+ <=> 3-Sulfopyruvate + NADH + H+ (R07136, EC 1.1.1.37). Catalysed by malate dehydrogenase: mdh.
3-Sulfopyruvate => Sulfoacetaldehyde. 3-Sulfopyruvate <=> Sulfoacetaldehyde + CO2 (R05774, EC 4.1.1.79). Catalysed by sulfopyruvate decarboxylase subunit alpha: comD (G3256_03855); sulfopyruvate decarboxylase subunit beta: comE (G3256_03850).
Trimethylamine => 2-(Methylthio)ethanesulfonate. Trimethylamine + Coenzyme M <=> 2-(Methylthio)ethanesulfonate + Dimethylamine (R09124, EC 2.1.1.250). Catalysed by trimethylamine---corrinoid protein Co-methyltransferase: G3256_07120, G3256_09230, G3256_10540, G3256_16310.
Glycerone phosphate <=> D-Fructose 1,6-bisphosphate. D-Fructose 1,6-bisphosphate <=> Glycerone phosphate + D-Glyceraldehyde 3-phosphate (R01068, EC 4.1.2.13). Catalysed by fructose-bisphosphate aldolase, class I: G3256_07765.
D-Fructose 1,6-bisphosphate => D-Fructose 6-phosphate. D-Fructose 1,6-bisphosphate + H2O <=> D-Fructose 6-phosphate + Orthophosphate (R00762, EC 3.1.3.11). Catalysed by fructose-1,6-bisphosphatase II / sedoheptulose-1,7-bisphosphatase: glpX (G3256_10500).
D-arabino-Hex-3-ulose 6-phosphate <=> D-Fructose 6-phosphate (R05339, EC 5.3.1.27). Catalysed by 6-phospho-3-hexuloisomerase: G3256_02485.
L-Serine => 5,10-Methylenetetrahydromethanopterin. L-Serine + 5,6,7,8-Tetrahydromethanopterin <=> 5,10-Methylenetetrahydromethanopterin + Glycine + H2O (R09099, EC 2.1.2.1). Catalysed by glycine hydroxymethyltransferase: G3256_14010.
2-Phospho-D-glycerate <=> 3-Phospho-D-glycerate (R01518, EC 5.4.2.12). Catalysed by 2,3-bisphosphoglycerate-independent phosphoglycerate mutase: G3256_00930.
Formate => CO2. Formate + NAD+ <=> H+ + CO2 + NADH (R00519, EC 1.17.1.9). Catalysed by formate dehydrogenase major subunit: fdhF (G3256_01775), G3256_11565; formate dehydrogenase iron-sulfur subunit: G3256_11560; formate dehydrogenase subunit gamma: G3256_11555; formate dehydrogenase beta subunit: G3256_13105.
Coenzyme F420 => Reduced coenzyme F420. Coenzyme F420 + Hydrogen <=> Reduced coenzyme F420 (R03025, EC 1.12.98.1). Catalysed by coenzyme F420 hydrogenase subunit beta: G3256_14000.
S-(Hydroxymethyl)glutathione => S-Formylglutathione. S-(Hydroxymethyl)glutathione + NAD+ <=> S-Formylglutathione + NADH + H+ (R06983, EC 1.1.1.284). Catalysed by S-(hydroxymethyl)glutathione dehydrogenase / alcohol dehydrogenase: G3256_03880, G3256_13725.
S-Formylglutathione => Formate. S-Formylglutathione + H2O <=> Formate + Glutathione (R00527, EC 3.1.2.12). Catalysed by S-formylglutathione hydrolase: fghA (G3256_01015).
Methylamine => N-Methyl-L-glutamate. Methylamine + L-Glutamate <=> Ammonia + N-Methyl-L-glutamate (R01586, EC 2.1.1.21). Catalysed by methylamine---glutamate N-methyltransferase subunit A: G3256_12415; methylamine---glutamate N-methyltransferase subunit B: G3256_12410; methylamine---glutamate N-methyltransferase subunit C: G3256_11655, G3256_12405.
N-Methyl-L-glutamate => Formaldehyde. N-Methyl-L-glutamate + Acceptor + H2O <=> L-Glutamate + Formaldehyde + Reduced acceptor (R00609, EC 1.5.99.5). Catalysed by methylglutamate dehydrogenase subunit A: G3256_05585; methylglutamate dehydrogenase subunit B: G3256_05590; methylglutamate dehydrogenase subunit C: G3256_05595; methylglutamate dehydrogenase subunit D: G3256_05600.
Dimethylamine => Methylamine. Dimethylamine + H2O + Electron-transferring flavoprotein <=> Methylamine + Formaldehyde + Reduced electron-transferring flavoprotein (R01588, EC 1.5.8.1). Catalysed by dimethylamine/trimethylamine dehydrogenase: G3256_12605, G3256_12610, G3256_12615.
Trimethylamine => Dimethylamine. Trimethylamine + H2O + Electron-transferring flavoprotein <=> Dimethylamine + Formaldehyde + Reduced electron-transferring flavoprotein (R02511, EC 1.5.8.2). Catalysed by dimethylamine/trimethylamine dehydrogenase: G3256_12605, G3256_12610, G3256_12615.

Modules complete in this genome:
Serine biosynthesis, glycerate-3P => serine (M00020)
